IMP biosynthesis via salvage pathway in Gemmobacter megaterium

Class: Purine metabolism. Proteins placed by automatic annotation (unreviewed entries).

Sub-pathway: IMP from hypoxanthine
Step 1 of 1: hypoxanthine phosphoribosyltransferase (EC 2.4.2.8). Genes: SAMN05421774_101541 (A0A1N7KM55)
  IMP + diphosphate = hypoxanthine + 5-phospho-alpha-D-ribose 1-diphosphate [RHEA:17973]
  GMP + diphosphate = guanine + 5-phospho-alpha-D-ribose 1-diphosphate [RHEA:25424]
